# Vang0005s00190 targets

Organism: Vigna angularis
Source: PlantRegMap
Method: promoter motif matches that lie in conserved elements or pass the FunTFBS conservation filter

Targets with a functional binding site (FunTFBS) (14):
Vang08g02230, Vang0002ss01220, Vang07g05270, Vang08g04680, Vang0148s00110, Vang03g09670, Vang06g18460, Vang0349s00130, Vang01g13730, Vang08g04410, Vang0874s00030, Vang07g04540, Vang11g17260, Vang04g16750

Targets with a motif in a conserved element (52):
Vang0002ss01560, Vang0002ss01800, Vang0010ss00340, Vang0010ss01510, Vang0021ss01060, Vang0021ss02820, Vang0032ss00880, Vang0032ss02450, Vang0057ss00680, Vang0063ss00250, Vang0065s00250, Vang0090s00200, Vang0162s00250, Vang01g02340, Vang01g02580, Vang01g16960, Vang0221s00020, Vang0255s00110, Vang0268s00390, Vang02g01380, Vang02g04350, Vang0372s00130, Vang03g00020, Vang03g01000, Vang03g04540,
Vang03g06980, Vang03g10410, Vang0411s00060, Vang0496s00090, Vang04g01790, Vang04g05890, Vang04g11600, Vang04g17100, Vang0589s00030, Vang05g00120, Vang05g01850, Vang05g07480, Vang05g09370, Vang06g01120, Vang06g06100, Vang06g08110, Vang06g14470, Vang06g21050, Vang0733s00060, Vang0945s00010, Vang09g01970, Vang09g08730, Vang10g03960, Vang10g06160, Vang11g04110,
Vang11g10280, Vang11g18420
